One subsystem of EMBL GEMs Streptomyces griseochromogenes ATCC 14511, a genome-scale metabolic model of Streptomyces griseochromogenes ATCC 14511: 135 reactions and 99 genes.
The model file names no subsystems; reactions are grouped by the subsystem or pathway that their identifiers have in BiGG, VMH, KEGG or MetaCyc, so a group may be only a fragment of its pathway.

1. 1,2 diacylglycerol transport via flipping (periplasm to cytoplasm, n-C18:0)
   1,2-Diacyl-sn-glycerol (dioctadecanoyl, n-C18:0) [periplasm] => 1,2-Diacyl-sn-glycerol (dioctadecanoyl, n-C18:0) [cytosol]

2. 2-Acyl-sn-glycero-3-phosphatidate (n-C14:1) transporter via facilitated diffusion (periplasm)
   2-tetradec-7-enoyl-sn-glycerol 3-phosphate [periplasm] => 2-tetradec-7-enoyl-sn-glycerol 3-phosphate [cytosol]

3. 2-Acyl-sn-glycero-3-phosphatidate (n-C16:1) transporter via facilitated diffusion (periplasm)
   2-hexadec-9-enoyl-sn-glycerol 3-phosphate [periplasm] => 2-hexadec-9-enoyl-sn-glycerol 3-phosphate [cytosol]

4. 2-Acyl-sn-glycero-3-phosphoethanolamine (n-C12:0) transporter via facilitated diffusion (periplasm)
   2-Acyl-sn-glycero-3-phosphoethanolamine (n-C12:0) [periplasm] => 2-Acyl-sn-glycero-3-phosphoethanolamine (n-C12:0) [cytosol]

5. 2-Acyl-sn-glycero-3-phosphoethanolamine (n-C14:0) transporter via facilitated diffusion (periplasm)
   2-Acyl-sn-glycero-3-phosphoethanolamine (n-C14:0) [periplasm] => 2-Acyl-sn-glycero-3-phosphoethanolamine (n-C14:0) [cytosol]

6. 2-Acyl-sn-glycero-3-phosphoethanolamine (n-C14:1) transporter via facilitated diffusion (periplasm)
   2-Acyl-sn-glycero-3-phosphoethanolamine (n-C14:1) [periplasm] => 2-Acyl-sn-glycero-3-phosphoethanolamine (n-C14:1) [cytosol]

7. 2-Acyl-sn-glycero-3-phosphoethanolamine (n-C16:0) transporter via facilitated diffusion (periplasm)
   2-Acyl-sn-glycero-3-phosphoethanolamine (n-C16:0) [periplasm] => 2-Acyl-sn-glycero-3-phosphoethanolamine (n-C16:0) [cytosol]

8. 2-Acyl-sn-glycero-3-phosphoethanolamine (n-C16:1) transporter via facilitated diffusion (periplasm)
   2-Acyl-sn-glycero-3-phosphoethanolamine (n-C16:1) [periplasm] => 2-Acyl-sn-glycero-3-phosphoethanolamine (n-C16:1) [cytosol]

9. 2-Acyl-sn-glycero-3-phosphoethanolamine (n-C18:0) transporter via facilitated diffusion (periplasm)
   2-Acyl-sn-glycero-3-phosphoethanolamine (n-C18:0) [periplasm] => 2-Acyl-sn-glycero-3-phosphoethanolamine (n-C18:0) [cytosol]

10. 2-Acyl-sn-glycero-3-phosphoethanolamine (n-C18:1) transporter via facilitated diffusion (periplasm)
   2-Acyl-sn-glycero-3-phosphoethanolamine (n-C18:1) [periplasm] => 2-Acyl-sn-glycero-3-phosphoethanolamine (n-C18:1) [cytosol]

11. 2-Acyl-sn-glycero-3-phosphoglycerol (n-C12:0) transporter via facilitated diffusion (periplasm)
   2-Acyl-sn-glycero-3-phosphoglycerol (n-C12:0) [periplasm] => 2-Acyl-sn-glycero-3-phosphoglycerol (n-C12:0) [cytosol]

12. 2-Acyl-sn-glycero-3-phosphoglycerol (n-C14:0) transporter via facilitated diffusion (periplasm)
   2-Acyl-sn-glycero-3-phosphoglycerol (n-C14:0) [periplasm] => 2-Acyl-sn-glycero-3-phosphoglycerol (n-C14:0) [cytosol]

13. 2-Acyl-sn-glycero-3-phosphoglycerol (n-C14:1) transporter via facilitated diffusion (periplasm)
   2-Acyl-sn-glycero-3-phosphoglycerol (n-C14:1) [periplasm] => 2-Acyl-sn-glycero-3-phosphoglycerol (n-C14:1) [cytosol]

14. 2-Acyl-sn-glycero-3-phosphoglycerol (n-C16:0) transporter via facilitated diffusion (periplasm)
   2-Acyl-sn-glycero-3-phosphoglycerol (n-C16:0) [periplasm] => 2-Acyl-sn-glycero-3-phosphoglycerol (n-C16:0) [cytosol]

15. 2-Acyl-sn-glycero-3-phosphoglycerol (n-C16:1) transporter via facilitated diffusion (periplasm)
   2-Acyl-sn-glycero-3-phosphoglycerol (n-C16:1) [periplasm] => 2-Acyl-sn-glycero-3-phosphoglycerol (n-C16:1) [cytosol]

16. 2-Acyl-sn-glycero-3-phosphoglycerol (n-C18:0) transporter via facilitated diffusion (periplasm)
   2-Acyl-sn-glycero-3-phosphoglycerol (n-C18:0) [periplasm] => 2-Acyl-sn-glycero-3-phosphoglycerol (n-C18:0) [cytosol]

17. 2-Acyl-sn-glycero-3-phosphoglycerol (n-C18:1) transporter via facilitated diffusion (periplasm)
   2-Acyl-sn-glycero-3-phosphoglycerol (n-C18:1) [periplasm] => 2-Acyl-sn-glycero-3-phosphoglycerol (n-C18:1) [cytosol]

18. 3,4DHBZ1t LPAREN pp RPAREN
   H+ [periplasm] + 3,4-Dihydroxybenzoate [periplasm] <=> H+ [cytosol] + 3,4-Dihydroxybenzoate [cytosol]
   Genes: WP_067300833.1

19. 4-hydroxybenzoaldehyde transport in via proton symport  (periplasm)
   H+ [periplasm] + 4-Hydroxybenzaldehyde [periplasm] => H+ [cytosol] + 4-Hydroxybenzaldehyde [cytosol]

20. 4 hydroxyphenylacetate transport in via proton symport periplasm
   H+ [periplasm] + 4-Hydroxyphenylacetate [periplasm] => H+ [cytosol] + 4-Hydroxyphenylacetate [cytosol]
   Genes: WP_067304272.1

21. 4-aminobutyrate transport in via proton symport (periplasm)
   4-Aminobutanoate [periplasm] + H+ [periplasm] => 4-Aminobutanoate [cytosol] + H+ [cytosol]
   Genes: WP_067314493.1

22. Adenine transport via proton symport (reversible) (periplasm)
   Adenine [periplasm] + H+ [periplasm] <=> Adenine [cytosol] + H+ [cytosol]
   Genes: WP_067302950.1 or WP_067315914.1

23. 2-oxoglutarate reversible transport via symport (periplasm)
   2-Oxoglutarate [periplasm] + H+ [periplasm] <=> 2-Oxoglutarate [cytosol] + H+ [cytosol]
   Genes: WP_067317439.1

24. D-alanyl-D-alanine (DalaDala) transport via ABC system (periplasm)
   ATP [cytosol] + H2O [cytosol] + D-Alanyl-D-alanine [periplasm] => ADP [cytosol] + D-Alanyl-D-alanine [cytosol] + H+ [cytosol] + Phosphate [cytosol]
   Genes: WP_067300203.1 and WP_067300204.1 and WP_067306642.1 and WP_067318310.1 and WP_099053264.1

25. L-alanine transport in via proton symport (periplasm)
   L-Alanine [periplasm] + H+ [periplasm] => L-Alanine [cytosol] + H+ [cytosol]
   Genes: WP_067315019.1

26. L-arabinose transport via proton antiport (periplasm)
   L-Arabinose [cytosol] + H+ [periplasm] => H+ [cytosol] + L-Arabinose [periplasm]
   Genes: WP_067317354.1 or WP_099053127.1

27. L-asparagine reversible transport via proton symport (periplasm)
   L-Asparagine [periplasm] + H+ [periplasm] <=> L-Asparagine [cytosol] + H+ [cytosol]
   Genes: WP_067309825.1

28. Arsenite efflux via ATP hydrolysis (periplasm), EC 3.6.3.16
   Arsenite [cytosol] + ATP [cytosol] + H2O [cytosol] => ADP [cytosol] + H+ [cytosol] + Phosphate [cytosol] + Arsenite [periplasm]
   Genes: WP_067301455.1

29. Arsenate reversible transport via symport (periplasm)
   H+ [periplasm] + Arsenate [periplasm] <=> Arsenate [cytosol] + H+ [cytosol]
   Genes: WP_067316200.1

30. L-aspartate transport via ABC system (periplasm), EC 3.6.3.21
   ATP [cytosol] + H2O [cytosol] + L-Aspartate [periplasm] => ADP [cytosol] + L-Aspartate [cytosol] + H+ [cytosol] + Phosphate [cytosol]
   Genes: WP_067301697.1 and WP_067303359.1 and WP_079147296.1

31. Beta-alanine transport in via proton symport (periplasm)
   Beta-Alanine [periplasm] + H+ [periplasm] => Beta-Alanine [cytosol] + H+ [cytosol]
   Genes: WP_067315019.1

32. Butanesulfonate transport via ABC system (periplasm)
   ATP [cytosol] + H2O [cytosol] + Butanesulfonate [periplasm] => ADP [cytosol] + Butanesulfonate [cytosol] + H+ [cytosol] + Phosphate [cytosol]
   Genes: (WP_067299778.1 and WP_067310977.1 and WP_067314503.1) or (WP_067302704.1 and WP_067302707.1 and WP_067302709.1) or (WP_067310977.1 and WP_067310980.1 and WP_067314502.1) or (WP_067310977.1 and WP_067310981.1 and WP_067314503.1) or (WP_067310977.1 and WP_067314502.1 and WP_067314503.1)

33. Benzaldehyde transport in via proton symport (periplasm)
   H+ [periplasm] + Benzaldehyde [periplasm] => H+ [cytosol] + Benzaldehyde [cytosol]

34. Benzoate transport in via proton symport (periplasm)
   H+ [periplasm] + Benzoate [periplasm] => H+ [cytosol] + Benzoate [cytosol]
   Genes: WP_079146792.1

35. Calcium transport via ABC system (periplasm), EC 3.6.3.8
   ATP [cytosol] + H2O [cytosol] + Calcium [periplasm] => ADP [cytosol] + Calcium [cytosol] + H+ [cytosol] + Phosphate [cytosol]
   Genes: WP_067315919.1

36. L-Cysteinylglycine (Cys-Gly) transport via ABC system (periplasm)
   ATP [cytosol] + H2O [cytosol] + Cys-Gly [periplasm] => ADP [cytosol] + Cys-Gly [cytosol] + H+ [cytosol] + Phosphate [cytosol]
   Genes: WP_067300203.1 and WP_067300204.1 and WP_067306642.1 and WP_067318310.1 and WP_099053264.1

37. Chitobiose transport via PEP:Pyr PTS (periplasm)
   Phosphoenolpyruvate [cytosol] + N,N'-diacetylchitobiose [periplasm] => Diacetylchitobiose-6-phosphate [cytosol] + Pyruvate [cytosol]
   Genes: WP_067303657.1

38. CO2 transporter via diffusion (periplasm)
   CO2 [periplasm] <=> CO2 [cytosol]
   Genes: none (spontaneous)

39. D-carnitine outward transport (H+ antiport)
   D-Carnitine [periplasm] + H+ [periplasm] <=> D-Carnitine [cytosol] + H+ [cytosol]
   Genes: WP_067313974.1

40. L-carnitine outward transport (H+ antiport)
   L-Carnitine [periplasm] + H+ [periplasm] <=> L-Carnitine [cytosol] + H+ [cytosol]
   Genes: WP_067313974.1

41. Crotonobetaine transport via ABC system (periplasm)
   ATP [cytosol] + H2O [cytosol] + Crotonobetaine [periplasm] => ADP [cytosol] + Crotonobetaine [cytosol] + H+ [cytosol] + Phosphate [cytosol]

42. Cronobetaine outward transport (H+ antiport)
   Crotonobetaine [periplasm] + H+ [periplasm] <=> Crotonobetaine [cytosol] + H+ [cytosol]
   Genes: WP_067313974.1

43. D-alanine transport in via proton symport (periplasm)
   D-Alanine [periplasm] + H+ [periplasm] => D-Alanine [cytosol] + H+ [cytosol]
   Genes: WP_067315019.1

44. D-arabinose transport via proton antiport (periplasm)
   H+ [periplasm] + D Arabinose [cytosol] => H+ [cytosol] + D Arabinose [periplasm]
   Genes: WP_067314739.1 or WP_067317354.1

45. D-serine transport in via proton symport (periplasm)
   H+ [periplasm] + D-Serine [periplasm] => H+ [cytosol] + D-Serine [cytosol]
   Genes: WP_067315019.1

46. Ethanesulfonate transport via ABC system (periplasm)
   ATP [cytosol] + H2O [cytosol] + Ethanesulfonate [periplasm] => ADP [cytosol] + Ethanesulfonate [cytosol] + H+ [cytosol] + Phosphate [cytosol]
   Genes: (WP_067299778.1 and WP_067310977.1 and WP_067314503.1) or (WP_067302704.1 and WP_067302707.1 and WP_067302709.1) or (WP_067310977.1 and WP_067310980.1 and WP_067314502.1) or (WP_067310977.1 and WP_067310981.1 and WP_067314503.1) or (WP_067310977.1 and WP_067314502.1 and WP_067314503.1)

47. Ethanol reversible transport via diffusion (periplasm)
   Ethanol [periplasm] <=> Ethanol [cytosol]
   Genes: none (spontaneous)

48. Fatty-acid--CoA ligase (isobutanoate transport via vectoral Co-A coupling)
   ATP [cytosol] + Coenzyme A [cytosol] + H+ [periplasm] + Isobutyrate [periplasm] => AMP [cytosol] + H+ [cytosol] + Diphosphate [cytosol] + Isobutyryl-CoA [cytosol]
   Genes: WP_067316360.1

49. Fatty-acid--CoA ligase (butanoate transport via vectoral Co-A coupling)
   ATP [cytosol] + Coenzyme A [cytosol] + Butyrate (n-C4:0) [periplasm] + H+ [periplasm] => AMP [cytosol] + Butanoyl-CoA [cytosol] + H+ [cytosol] + Diphosphate [cytosol]
   Genes: WP_067316360.1

50. Fatty-acid--CoA ligase (isovalerate transport via vectoral Co-A coupling)
   ATP [cytosol] + Coenzyme A [cytosol] + H+ [periplasm] + 3-Methylbutanoic acid [periplasm] => AMP [cytosol] + H+ [cytosol] + Diphosphate [cytosol] + Isovaleryl-CoA [cytosol]
   Genes: WP_067316360.1

51. Iron (II) transport via ABC system (GTP) (periplasm)
   GTP [cytosol] + H2O [cytosol] + Fe2+ [periplasm] => Fe2+ [cytosol] + GDP [cytosol] + H+ [cytosol] + Phosphate [cytosol]
   Genes: WP_067314406.1

52. Iron (III) transport via ABC system (GTP) (periplasm)
   GTP [cytosol] + H2O [cytosol] + Fe3+ [periplasm] => Fe3+ [cytosol] + GDP [cytosol] + H+ [cytosol] + Phosphate [cytosol]
   Genes: WP_067314406.1

53. Enterochelin transport2 via ABC system periplasm
   ATP [cytosol] + Enterochelin [cytosol] + H2O [cytosol] => ADP [cytosol] + H+ [cytosol] + Phosphate [cytosol] + Enterochelin [periplasm]
   Genes: WP_067314768.1

54. Enterochelin transport (secretion)
   Enterochelin [cytosol] + H+ [periplasm] => H+ [cytosol] + Enterochelin [periplasm]
   Genes: WP_067309311.1

55. Formate transport via proton symport (uptake only, periplasm)
   Formate [periplasm] + H+ [periplasm] => Formate [cytosol] + H+ [cytosol]

56. Sn-glycerol-3-phosphocholine transport via ABC system (periplasm)
   ATP [cytosol] + H2O [cytosol] + Sn-Glycero-3-phosphocholine [periplasm] => ADP [cytosol] + Sn-Glycero-3-phosphocholine [cytosol] + H+ [cytosol] + Phosphate [cytosol]
   Genes: WP_067303767.1 and WP_067314207.1 and WP_067314909.1 and WP_099053072.1

57. Sn-glycerol-3-phosphoethanolamine transport via ABC system (periplasm)
   ATP [cytosol] + H2O [cytosol] + Sn-Glycero-3-phosphoethanolamine [periplasm] => ADP [cytosol] + Sn-Glycero-3-phosphoethanolamine [cytosol] + H+ [cytosol] + Phosphate [cytosol]
   Genes: WP_067303767.1 and WP_067314207.1 and WP_067314909.1 and WP_099053072.1

58. Sn-glycerol-3-phosphoglycerol transport via ABC system (periplasm)
   ATP [cytosol] + H2O [cytosol] + Glycerophosphoglycerol [periplasm] => ADP [cytosol] + Glycerophosphoglycerol [cytosol] + H+ [cytosol] + Phosphate [cytosol]
   Genes: WP_067303767.1 and WP_067314207.1 and WP_067314909.1 and WP_099053072.1

59. D-galactose transport in via proton symport (periplasm)
   D-Galactose [periplasm] + H+ [periplasm] => D-Galactose [cytosol] + H+ [cytosol]
   Genes: WP_067301146.1 or WP_079146788.1

60. D-galacturonate transport via proton symport, reversible (periplasm)
   D-Galacturonate [periplasm] + H+ [periplasm] <=> D-Galacturonate [cytosol] + H+ [cytosol]
   Genes: WP_067306822.1

61. D-gluconate transport via proton symport, reversible (periplasm)
   D-Gluconate [periplasm] + H+ [periplasm] <=> D-Gluconate [cytosol] + H+ [cytosol]
   Genes: WP_067300086.1 or WP_067312780.1

62. D-glucose transport in via proton symport (periplasm)
   D-Glucose [periplasm] + H+ [periplasm] => D-Glucose [cytosol] + H+ [cytosol]
   Genes: WP_067301146.1 or WP_067301303.1 or WP_079146788.1

63. D-glucuronate transport via proton symport, reversible (periplasm)
   D-Glucuronate [periplasm] + H+ [periplasm] <=> D-Glucuronate [cytosol] + H+ [cytosol]
   Genes: WP_067306822.1

64. L-glutamate transport via ABC system (periplasm), EC 3.6.3.21
   ATP [cytosol] + H2O [cytosol] + L-Glutamate [periplasm] => ADP [cytosol] + L-Glutamate [cytosol] + H+ [cytosol] + Phosphate [cytosol]
   Genes: WP_067301697.1 and WP_067303359.1 and WP_079147296.1

65. Glycine betaine transport via proton symport (periplasm)
   Glycine betaine [periplasm] + H+ [periplasm] => Glycine betaine [cytosol] + H+ [cytosol]
   Genes: WP_067313974.1

66. Sn-Glycerol 3-phosphate transport via ABC system (periplasm), EC 3.6.3.20
   ATP [cytosol] + H2O [cytosol] + Glycerol 3-phosphate [periplasm] => ADP [cytosol] + Glycerol 3-phosphate [cytosol] + H+ [cytosol] + Phosphate [cytosol]
   Genes: WP_067303767.1 and WP_067314207.1 and WP_067314909.1 and WP_099053072.1

67. Glycerol transport via channel (periplasm)
   Glycerol [cytosol] <=> Glycerol [periplasm]
   Genes: WP_067299316.1 (can also be spontaneous)

68. Glycine transport in via proton symport (periplasm)
   Glycine [periplasm] + H+ [periplasm] => Glycine [cytosol] + H+ [cytosol]
   Genes: WP_067315019.1

69. H2O transport via diffusion (periplasm)
   H2O [periplasm] <=> H2O [cytosol]
   Genes: WP_079146951.1 or WP_079147519.1 (can also be spontaneous)

70. Hydrogen transport diffusion (periplasm)
   H2 [periplasm] <=> H2 [cytosol]
   Genes: none (spontaneous)

71. Hexanoate transport via proton symport, reversible (periplasm)
   H+ [periplasm] + Hexanoate (n-C6:0) [periplasm] <=> H+ [cytosol] + Hexanoate (n-C6:0) [cytosol]

72. L-histidine transport via ABC system (periplasm), EC 3.6.3.21
   ATP [cytosol] + H2O [cytosol] + L-Histidine [periplasm] => ADP [cytosol] + H+ [cytosol] + L-Histidine [cytosol] + Phosphate [cytosol]
   Genes: WP_067304424.1 and WP_099053266.1

73. Na+/myo-inositol symporter (periplasm)
   Myo-Inositol [periplasm] + Sodium [periplasm] => Myo-Inositol [cytosol] + Sodium [cytosol]
   Genes: WP_067315393.1

74. Isethionate transport via ABC system (periplasm)
   ATP [cytosol] + H2O [cytosol] + Isethionic acid [periplasm] => ADP [cytosol] + H+ [cytosol] + Isethionic acid [cytosol] + Phosphate [cytosol]
   Genes: (WP_067299778.1 and WP_067310977.1 and WP_067314503.1) or (WP_067302704.1 and WP_067302707.1 and WP_067302709.1) or (WP_067310977.1 and WP_067310980.1 and WP_067314502.1) or (WP_067310977.1 and WP_067310981.1 and WP_067314503.1) or (WP_067310977.1 and WP_067314502.1 and WP_067314503.1)

75. Lactose transport via proton aniport (periplasm)
   Lactose [cytosol] + H+ [periplasm] => H+ [cytosol] + Lactose [periplasm]
   Genes: WP_067317354.1 or WP_099053127.1

76. L-cysteate transport via ABC system (periplasm)
   ATP [cytosol] + H2O [cytosol] + L-Cysteate [periplasm] => ADP [cytosol] + H+ [cytosol] + Phosphate [cytosol] + L-Cysteate [cytosol]
   Genes: WP_067302704.1 and WP_067302707.1 and WP_067302709.1

77. Melibiose transport in via antiport (periplasm)
   Melibiose [cytosol] + H+ [periplasm] => H+ [cytosol] + Melibiose [periplasm]
   Genes: WP_067317354.1 or WP_099053127.1

78. Methanol reversible transport via diffusion (periplasm)
   Methanol [periplasm] <=> Methanol [cytosol]
   Genes: none (spontaneous)

79. Methanesulfonate transport via ABC system (periplasm)
   ATP [cytosol] + H2O [cytosol] + Methanesulfonate [periplasm] => ADP [cytosol] + H+ [cytosol] + Methanesulfonate [cytosol] + Phosphate [cytosol]
   Genes: (WP_067299778.1 and WP_067310977.1 and WP_067314503.1) or (WP_067302704.1 and WP_067302707.1 and WP_067302709.1) or (WP_067310977.1 and WP_067310980.1 and WP_067314502.1) or (WP_067310977.1 and WP_067310981.1 and WP_067314503.1) or (WP_067310977.1 and WP_067314502.1 and WP_067314503.1)

80. Phosphatidate transport via ABC system (n-C12:0, periplasm)
   ATP [cytosol] + H2O [cytosol] + 1,2-didodecanoyl-sn-glycerol 3-phosphate [cytosol] => ADP [cytosol] + H+ [cytosol] + Phosphate [cytosol] + 1,2-didodecanoyl-sn-glycerol 3-phosphate [periplasm]
   Genes: WP_067312588.1

81. Phosphatidate transport via ABC system (n-C14:0, periplasm)
   ATP [cytosol] + H2O [cytosol] + 1,2-ditetradecanoyl-sn-glycerol 3-phosphate [cytosol] => ADP [cytosol] + H+ [cytosol] + Phosphate [cytosol] + 1,2-ditetradecanoyl-sn-glycerol 3-phosphate [periplasm]
   Genes: WP_067312588.1

82. Phosphatidate transport via ABC system (n-C14:1, periplasm)
   ATP [cytosol] + H2O [cytosol] + 1,2-ditetradec-7-enoyl-sn-glycerol 3-phosphate [cytosol] => ADP [cytosol] + H+ [cytosol] + Phosphate [cytosol] + 1,2-ditetradec-7-enoyl-sn-glycerol 3-phosphate [periplasm]
   Genes: WP_067312588.1

83. Phosphatidate transport via ABC system (n-C16:0, periplasm)
   ATP [cytosol] + H2O [cytosol] + 1,2-dihexadecanoyl-sn-glycerol 3-phosphate [cytosol] => ADP [cytosol] + H+ [cytosol] + Phosphate [cytosol] + 1,2-dihexadecanoyl-sn-glycerol 3-phosphate [periplasm]
   Genes: WP_067312588.1

84. Phosphatidate transport via ABC system (n-C16:1, periplasm)
   ATP [cytosol] + H2O [cytosol] + 1,2-dihexadec-9-enoyl-sn-glycerol 3-phosphate [cytosol] => ADP [cytosol] + H+ [cytosol] + Phosphate [cytosol] + 1,2-dihexadec-9-enoyl-sn-glycerol 3-phosphate [periplasm]
   Genes: WP_067312588.1

85. Phosphatidate transport via ABC system (n-C18:0, periplasm)
   ATP [cytosol] + H2O [cytosol] + 1,2-dioctadecanoyl-sn-glycerol 3-phosphate [cytosol] => ADP [cytosol] + H+ [cytosol] + Phosphate [cytosol] + 1,2-dioctadecanoyl-sn-glycerol 3-phosphate [periplasm]
   Genes: WP_067312588.1

86. Phosphatidate transport via ABC system (n-C18:1, periplasm)
   ATP [cytosol] + H2O [cytosol] + 1,2-dioctadec-11-enoyl-sn-glycerol 3-phosphate [cytosol] => ADP [cytosol] + H+ [cytosol] + Phosphate [cytosol] + 1,2-dioctadec-11-enoyl-sn-glycerol 3-phosphate [periplasm]
   Genes: WP_067312588.1

87. Phenylacetic acid transport via sodium symport MSF
   Sodium [periplasm] + Phenylacetic acid [periplasm] <=> Sodium [cytosol] + Phenylacetic acid [cytosol]

88. Phosphatidylethanolamine transport via ABC system (n-C12:0, periplasm)
   ATP [cytosol] + H2O [cytosol] + Phosphatidylethanolamine (didodecanoyl, n-C12:0) [cytosol] => ADP [cytosol] + H+ [cytosol] + Phosphate [cytosol] + Phosphatidylethanolamine (didodecanoyl, n-C12:0) [periplasm]
   Genes: WP_067312588.1

89. Phosphatidylethanolamine transport via ABC system (n-C14:0, periplasm)
   ATP [cytosol] + H2O [cytosol] + Phosphatidylethanolamine (ditetradecanoyl, n-C14:0) [cytosol] => ADP [cytosol] + H+ [cytosol] + Phosphate [cytosol] + Phosphatidylethanolamine (ditetradecanoyl, n-C14:0) [periplasm]
   Genes: WP_067312588.1

90. Phosphatidylethanolamine transport via ABC system (n-C14:1, periplasm)
   ATP [cytosol] + H2O [cytosol] + Phosphatidylethanolamine (ditetradec-7-enoyl, n-C14:1) [cytosol] => ADP [cytosol] + H+ [cytosol] + Phosphate [cytosol] + Phosphatidylethanolamine (ditetradec-7-enoyl, n-C14:1) [periplasm]
   Genes: WP_067312588.1

91. Phosphatidylethanolamine transport via ABC system (n-C16:0, periplasm)
   ATP [cytosol] + H2O [cytosol] + Phosphatidylethanolamine (dihexadecanoyl, n-C16:0) [cytosol] => ADP [cytosol] + H+ [cytosol] + Phosphate [cytosol] + Phosphatidylethanolamine (dihexadecanoyl, n-C16:0) [periplasm]
   Genes: WP_067312588.1

92. Phosphatidylethanolamine transport via ABC system (n-C16:1, periplasm)
   ATP [cytosol] + H2O [cytosol] + Phosphatidylethanolamine (dihexadec-9enoyl, n-C16:1) [cytosol] => ADP [cytosol] + H+ [cytosol] + Phosphate [cytosol] + Phosphatidylethanolamine (dihexadec-9enoyl, n-C16:1) [periplasm]
   Genes: WP_067312588.1

93. Phosphatidylethanolamine transport via ABC system (n-C18:0, periplasm)
   ATP [cytosol] + H2O [cytosol] + Phosphatidylethanolamine (dioctadecanoyl, n-C18:0) [cytosol] => ADP [cytosol] + H+ [cytosol] + Phosphate [cytosol] + Phosphatidylethanolamine (dioctadecanoyl, n-C18:0) [periplasm]
   Genes: WP_067312588.1

94. Phosphatidylethanolamine transport via ABC system (n-C18:1, periplasm)
   ATP [cytosol] + H2O [cytosol] + Phosphatidylethanolamine (dioctadec-11-enoyl, n-C18:1) [cytosol] => ADP [cytosol] + H+ [cytosol] + Phosphate [cytosol] + Phosphatidylethanolamine (dioctadec-11-enoyl, n-C18:1) [periplasm]
   Genes: WP_067312588.1

95. Phosphatidylglycerol transport via ABC system (n-C12:0, periplasm)
   ATP [cytosol] + H2O [cytosol] + Phosphatidylglycerol (didodecanoyl, n-C12:0) [cytosol] => ADP [cytosol] + H+ [cytosol] + Phosphate [cytosol] + Phosphatidylglycerol (didodecanoyl, n-C12:0) [periplasm]
   Genes: WP_067312588.1

96. Phosphatidylglycerol transport via ABC system (n-C14:0, periplasm)
   ATP [cytosol] + H2O [cytosol] + Phosphatidylglycerol (ditetradecanoyl, n-C14:0) [cytosol] => ADP [cytosol] + H+ [cytosol] + Phosphate [cytosol] + Phosphatidylglycerol (ditetradecanoyl, n-C14:0) [periplasm]
   Genes: WP_067312588.1

97. Phosphatidylglycerol transport via ABC system (n-C14:1, periplasm)
   ATP [cytosol] + H2O [cytosol] + Phosphatidylglycerol (ditetradec-7-enoyl, n-C14:1) [cytosol] => ADP [cytosol] + H+ [cytosol] + Phosphate [cytosol] + Phosphatidylglycerol (ditetradec-7-enoyl, n-C14:1) [periplasm]
   Genes: WP_067312588.1

98. Phosphatidylglycerol transport via ABC system (n-C16:0, periplasm)
   ATP [cytosol] + H2O [cytosol] + Phosphatidylglycerol (dihexadecanoyl, n-C16:0) [cytosol] => ADP [cytosol] + H+ [cytosol] + Phosphate [cytosol] + Phosphatidylglycerol (dihexadecanoyl, n-C16:0) [periplasm]
   Genes: WP_067312588.1

99. Phosphatidylglycerol transport via ABC system (n-C16:1, periplasm)
   ATP [cytosol] + H2O [cytosol] + Phosphatidylglycerol (dihexadec-9-enoyl, n-C16:1) [cytosol] => ADP [cytosol] + H+ [cytosol] + Phosphate [cytosol] + Phosphatidylglycerol (dihexadec-9-enoyl, n-C16:1) [periplasm]
   Genes: WP_067312588.1

100. Phosphatidylglycerol transport via ABC system (n-C18:0, periplasm)
   ATP [cytosol] + H2O [cytosol] + Phosphatidylglycerol (dioctadecanoyl, n-C18:0) [cytosol] => ADP [cytosol] + H+ [cytosol] + Phosphate [cytosol] + Phosphatidylglycerol (dioctadecanoyl, n-C18:0) [periplasm]
   Genes: WP_067312588.1

101. Phosphatidylglycerol transport via ABC system (n-C18:1, periplasm)
   ATP [cytosol] + H2O [cytosol] + Phosphatidylglycerol (dioctadec-11-enoyl, n-C18:1) [cytosol] => ADP [cytosol] + H+ [cytosol] + Phosphate [cytosol] + Phosphatidylglycerol (dioctadec-11-enoyl, n-C18:1) [periplasm]
   Genes: WP_067312588.1

102. Phosphatidylglycerophosphate transport via ABC system (n-C16:0, periplasm)
   ATP [cytosol] + H2O [cytosol] + Phosphatidylglycerophosphate (dihexadecanoyl, n-C16:0) [cytosol] => ADP [cytosol] + H+ [cytosol] + Phosphate [cytosol] + Phosphatidylglycerophosphate (dihexadecanoyl, n-C16:0) [periplasm]
   Genes: WP_067312588.1

103. Inorganic diphosphatase (one proton translocation) (periplasm), EC 3.6.1.1
   H2O [cytosol] + Diphosphate [cytosol] => 2 Phosphate [cytosol] + H+ [periplasm]
   Genes: WP_067299563.1

104. Na+/Propionate symporter (periplasm)
   Sodium [periplasm] + Propionate (n-C3:0) [periplasm] => Sodium [cytosol] + Propionate (n-C3:0) [cytosol]

105. L-Prolinylglycine (Pro-Gly) transport via ABC system (periplasm)
   ATP [cytosol] + H2O [cytosol] + L-Prolinylglycine [periplasm] => ADP [cytosol] + H+ [cytosol] + Phosphate [cytosol] + L-Prolinylglycine [cytosol]
   Genes: WP_067300203.1 and WP_067300204.1 and WP_067306642.1 and WP_067318310.1 and WP_099053264.1

106. L-proline reversible transport via proton symport (periplasm)
   H+ [periplasm] + L-Proline [periplasm] <=> H+ [cytosol] + L-Proline [cytosol]
   Genes: WP_067313974.1 or WP_067317509.1

107. Putrescine transport via ABC system (periplasm), EC 3.6.3.31
   ATP [cytosol] + H2O [cytosol] + Putrescine [periplasm] => ADP [cytosol] + H+ [cytosol] + Phosphate [cytosol] + Putrescine [cytosol]
   Genes: WP_067301484.1 or (WP_067301481.1 and WP_067306103.1 and WP_067306106.1 and WP_067306107.1) or (WP_067301487.1 and WP_067306103.1 and WP_067314906.1 and WP_067317053.1) or (WP_067301487.1 and WP_067306103.1 and WP_067314906.1 and WP_079146591.1) or (WP_067301490.1 and WP_067306103.1 and WP_067306107.1 and WP_067306110.1) or (WP_067308939.1 and WP_067308942.1 and WP_067308945.1 and WP_067317786.1)

108. Putrescine transport in via proton symport
   H+ [periplasm] + Putrescine [periplasm] => H+ [cytosol] + Putrescine [cytosol]
   Genes: WP_067303303.1 or WP_067305425.1

109. D-ribose transport via ABC system (periplasm), EC 3.6.3.17
   ATP [cytosol] + H2O [cytosol] + D-Ribose [periplasm] => ADP [cytosol] + H+ [cytosol] + Phosphate [cytosol] + D-Ribose [cytosol]
   Genes: WP_067304534.1 or (WP_067304534.1 and WP_067314742.1 and WP_067314746.1) or (WP_067304534.1 and WP_067304537.1 and WP_067314742.1 and WP_067314746.1)

110. Salmochelin S4 transport via ABC system periplasm
   ATP [cytosol] + H2O [cytosol] + Salmochelin-S4 [cytosol] => ADP [cytosol] + H+ [cytosol] + Phosphate [cytosol] + Salmochelin-S4 [periplasm]
   Genes: WP_067314768.1

111. Salicin transport via PEPPyr  periplasm
   Phosphoenolpyruvate [cytosol] + Salicin [periplasm] => Pyruvate [cytosol] + Salicin 6-phosphate [cytosol]

112. Shikimate transport in via proton symport (periplasm)
   H+ [periplasm] + Shikimate [periplasm] => H+ [cytosol] + Shikimate [cytosol]
   Genes: WP_067310448.1

113. Sulfoacetate transport via ABC system (periplasm)
   ATP [cytosol] + H2O [cytosol] + Sulfoacetate [periplasm] => ADP [cytosol] + H+ [cytosol] + Phosphate [cytosol] + Sulfoacetate [cytosol]
   Genes: (WP_067299778.1 and WP_067310977.1 and WP_067314503.1) or (WP_067302704.1 and WP_067302707.1 and WP_067302709.1) or (WP_067310977.1 and WP_067310980.1 and WP_067314502.1) or (WP_067310977.1 and WP_067310981.1 and WP_067314503.1) or (WP_067310977.1 and WP_067314502.1 and WP_067314503.1)

114. D Tartrate facilitated transport periplasm
   D-tartrate [periplasm] <=> D-tartrate [cytosol]

115. Taurine transport via ABC system (periplasm), EC 3.6.3.36
   ATP [cytosol] + H2O [cytosol] + Taurine [periplasm] => ADP [cytosol] + H+ [cytosol] + Phosphate [cytosol] + Taurine [cytosol]
   Genes: (WP_067302704.1 and WP_067302707.1 and WP_067302709.1) or (WP_067310977.1 and WP_067310981.1 and WP_067314503.1)

116. Toluene transport via diffusion
   Toluene [periplasm] <=> Toluene [cytosol]

117. UHBZ1t LPAREN pp RPAREN
   H+ [periplasm] + 4-Hydroxybenzoate [periplasm] <=> 4-Hydroxybenzoate [cytosol] + H+ [cytosol]
   Genes: WP_067300833.1

118. Uracil transport in via proton symport (periplasm)
   H+ [periplasm] + Uracil [periplasm] => H+ [cytosol] + Uracil [cytosol]
   Genes: WP_067312319.1

119. Urea transport via facilitate diffusion (periplasm)
   Urea [periplasm] <=> Urea [cytosol]
   Genes: WP_067299316.1

120. Vanillinproton symport transport
   H+ [periplasm] + Vanillin [periplasm] <=> H+ [cytosol] + Vanillin [cytosol]
   Genes: WP_067307800.1

121. D-xylose transport via ABC system (periplasm)
   ATP [cytosol] + H2O [cytosol] + D-Xylose [periplasm] => ADP [cytosol] + H+ [cytosol] + Phosphate [cytosol] + D-Xylose [cytosol]
   Genes: WP_067314094.1 and WP_067314096.1 and WP_067314098.1

122. D-xylose transport in via proton symport (periplasm)
   H+ [periplasm] + D-Xylose [periplasm] => H+ [cytosol] + D-Xylose [cytosol]
   Genes: WP_067302297.1 or WP_079146788.1

123. L-arginine transport via ABC system (periplasm), EC 3.6.3.21
   ATP [cytosol] + H2O [cytosol] + L-Arginine [periplasm] => ADP [cytosol] + L-Arginine [cytosol] + H+ [cytosol] + Phosphate [cytosol]
   Genes: WP_067304424.1 and WP_099053266.1

124. Arginine/agmatine antiport (periplasm)
   Agmatine [cytosol] + L-Arginine [periplasm] <=> L-Arginine [cytosol] + Agmatine [periplasm]
   Genes: WP_067304172.1

125. L-arginine transport out via proton antiport (cytoplasm to periplasm)
   L-Arginine [cytosol] + H+ [periplasm] => H+ [cytosol] + L-Arginine [periplasm]
   Genes: WP_067309314.1

126. L-cysteine uptake via ABC system (periplasm), EC 3.6.3.21
   ATP [cytosol] + H2O [cytosol] + L-Cysteine [periplasm] => ADP [cytosol] + L-Cysteine [cytosol] + H+ [cytosol] + Phosphate [cytosol]
   Genes: WP_067300439.1 and WP_067304427.1 and WP_067304429.1

127. L-cysteine export via facilitated transport
   L-Cysteine [cytosol] => L-Cysteine [periplasm]
   Genes: WP_099053173.1

128. Glutathione export via ABC system (cytoplasm to periplasm)
   ATP [cytosol] + Reduced glutathione [cytosol] + H2O [cytosol] => ADP [cytosol] + H+ [cytosol] + Phosphate [cytosol] + Reduced glutathione [periplasm]
   Genes: WP_067300930.1

129. Reduced glutathione via ABC system (periplasm)
   ATP [cytosol] + H2O [cytosol] + Reduced glutathione [periplasm] => ADP [cytosol] + Reduced glutathione [cytosol] + H+ [cytosol] + Phosphate [cytosol]
   Genes: (WP_067300274.1 and WP_067300277.1 and WP_067301041.1 and WP_067314271.1) or (WP_067300277.1 and WP_067301041.1 and WP_067314271.1 and WP_067318310.1)

130. L-lysine transport via ABC system (periplasm), EC 3.6.3.21
   ATP [cytosol] + H2O [cytosol] + L-Lysine [periplasm] => ADP [cytosol] + H+ [cytosol] + L-Lysine [cytosol] + Phosphate [cytosol]
   Genes: WP_067304424.1 and WP_099053266.1

131. L-lysine transport out via proton antiport (cytoplasm to periplasm)
   L-Lysine [cytosol] + H+ [periplasm] => H+ [cytosol] + L-Lysine [periplasm]
   Genes: WP_067309314.1 or WP_067314257.1

132. Spermidine transport via ABC system (periplasm), EC 3.6.3.31
   ATP [cytosol] + H2O [cytosol] + Spermidine [periplasm] => ADP [cytosol] + H+ [cytosol] + Phosphate [cytosol] + Spermidine [cytosol]
   Genes: (WP_067301490.1 and WP_067306103.1 and WP_067306107.1 and WP_067306110.1) or (WP_067308939.1 and WP_067308942.1 and WP_067308945.1 and WP_067317786.1)

133. Spermidine transport out via proton antiport (periplasm)
   Spermidine [cytosol] + H+ [periplasm] => H+ [cytosol] + Spermidine [periplasm]
   Genes: WP_067313219.1

134. L-threonine efflux transport via proton antiport (periplasm)
   L-Threonine [cytosol] + H+ [periplasm] => H+ [cytosol] + L-Threonine [periplasm]
   Genes: WP_067318518.1

135. L-threonine  via sodium symport (periplasm)
   Sodium [periplasm] + L-Threonine [periplasm] => Sodium [cytosol] + L-Threonine [cytosol]

Subsystem: Transport, Inner Membrane